KBase model GCF_000195915.1: Reactions with no subsystem
Organism: Thermoplasma acidophilum DSM 1728
143 reactions and 52 genes.

reaction | equation | compartment | EC | gene rule | PMID
FACOAL160(ISO) | ATP + CoA + fa6 -> PPi + AMP + fa6coa | cytosol | 6.2.1.3 | TA_RS07510 | -
citrate hydroxymutase | Citrate <-> Isocitrate | cytosol | 4.2.1.3 | TA_RS00565 | -
DNA replication | -> DNA replication | cytosol | - | TA_RS00495 and TA_RS05460 and TA_RS04050 and TA_RS00325 and TA_RS05455 | -
GramNegativeBiomass auto biomass | 35.5403 H2O + 40.1102 ATP + 0.00309647 NAD + 0.00309647 NADP + 0.00309647 CoA + 0.00309647 FAD + 0.00309647 Pyridoxal phosphate + 0.00309647 S-Adenosyl-L-methionine + 0.219088 L-Glutamate + 0.00309647 Heme + 0.00309647 Mn2+ + 0.50987 Glycine + 0.00309647 Zn2+ + 0.427934 L-Alanine + 0.135407 GTP + 0.285438 L-Lysine + 0.200831 L-Aspartate + 0.00309647 GSH + 0.00309647 Sulfate + 0.246697 L-Arginine + 0.0841036 CTP + 0.219088 L-Glutamine + 0.179456 L-Serine + 0.00309647 TPP + 0.00309647 Cu2+ + 0.127801 L-Methionine + 0.0908319 UTP + 0.00309647 Ca2+ + 0.0472019 L-Tryptophan + 0.154519 L-Phenylalanine + 0.120677 L-Tyrosine + 0.0761465 L-Cysteine + 0.00309647 Tetrahydrofolate + 0.00309647 Cl- + 0.375389 L-Leucine + 0.017303 dATP + 0.00309647 Putrescine + 0.0792636 L-Histidine + 0.184355 L-Proline + 0.200831 L-Asparagine + 0.00309647 Co2+ + 0.352233 L-Valine + 0.211073 L-Threonine + 0.00309647 Calomide + 0.00309647 10-Formyltetrahydrofolate + 0.00309647 K+ + 0.00309647 Riboflavin + 0.0147396 dGTP + 0.00309647 Mg + 0.00309647 Spermidine + 0.241799 L-Isoleucine + 0.00309647 5-Methyltetrahydrofolate + 0.0147396 dCTP + 0.017303 TTP + 0.00309647 Siroheme + 0.0250106 Bactoprenyl diphosphate + 0.00309647 Fe2+ + 0.00309647 fe3 + 0.00309647 ACP + 0.00309647 2-Demethylmenaquinone 8 + 0.0250106 core oligosaccharide lipid A + 0.00309647 Menaquinone 8 + 0.010648 phosphatidylethanolamine dioctadecanoyl + 0.010648 Phosphatidylglycerol dioctadecanoyl + 0.00309647 Ubiquinone-8 + 0.0250106 Peptidoglycan polymer (n subunits) + 0.010648 Diisoheptadecanoylphosphatidylethanolamine + 0.010648 Dianteisoheptadecanoylphosphatidylethanolamine + 0.010648 Diisoheptadecanoylphosphatidylglycerol + 0.010648 Dianteisoheptadecanoylphosphatidylglycerol + 0.010648 Stearoylcardiolipin (B. subtilis) + 0.010648 Isoheptadecanoylcardiolipin (B. subtilis) + 0.010648 Anteisoheptadecanoylcardiolipin (B. subtilis) + Protein biosynthesis + DNA replication + RNA transcription -> 40 ADP + 39.9969 Phosphate + 0.484603 PPi + 40 H+ + 0.00309647 Dimethylbenzimidazole + 0.00309647 Cobinamide + Biomass + 0.00309647 apo-ACP + 0.0250106 Peptidoglycan polymer (n-1 subunits) | cytosol | - | - | -
Peptidoglycan subunit synthesis | Undecaprenyl-diphospho-N-acetylmuramoyl--N-acetylglucosamine-L-ala-D-glu-meso-2-6-diaminopimeloyl-D-ala-D-ala + Peptidoglycan polymer (n-1 subunits) -> Bactoprenyl diphosphate + Peptidoglycan polymer (n subunits) | cytosol | - | - | -
aminopeptidase | H2O + gly-asp-L <-> Glycine + L-Aspartate | cytosol | 3.4.13.18 | TA_RS07455 or TA_RS05370 | -
Gly-Phe aminopeptidase | H2O + Gly-Phe <-> Glycine + L-Phenylalanine | cytosol | 3.4.11.2 | TA_RS07455 or TA_RS05370 | -
aminopeptidase | H2O + L-alanylglycine <-> Glycine + L-Alanine | cytosol | 3.4.13.18 | TA_RS07455 or TA_RS05370 | -
Gly-Try aminopeptidase | H2O + Gly-Tyr <-> Glycine + L-Tyrosine | cytosol | 3.4.11.2 | TA_RS07455 or TA_RS05370 | -
aminopeptidase | H2O + Gly-Gln <-> Glycine + L-Glutamine | cytosol | 3.4.13.18 | TA_RS07455 or TA_RS05370 | -
Gly-Cys aminopeptidase | H2O + Gly-Cys <-> Glycine + L-Cysteine | cytosol | 3.4.11.2 | TA_RS07455 or TA_RS05370 | -
methionyl aminopeptidase | H2O + gly-glu-L <-> L-Glutamate + Glycine | cytosol | - | TA_RS07455 or TA_RS05370 | -
10-Formyltetrahydrofolate:L-glutamate ligase (ADP-forming) | ATP + L-Glutamate + 10-Formyltetrahydrofolate -> ADP + Phosphate + H+ + 10-Formyl-THF-L-glutamate | cytosol | 6.3.2.12, 6.3.2.17 | TA_RS03280 | -
methionyl aminopeptidase | H2O + ala-L-glu-L <-> L-Glutamate + L-Alanine | cytosol | - | TA_RS07455 or TA_RS05370 | -
4-Hydroxy-L-glutamate:2-oxoglutarate aminotransferase | 2-Oxoglutarate + 4-Hydroxy-L-glutamate <-> L-Glutamate + 4-Hydroxy-2-oxoglutarate | cytosol | 2.6.1.23 | TA_RS00115 and TA_RS05580 and TA_RS03930 and TA_RS02735 | -
gamma-glutamyltranspeptidase family protein | L-Glutamate + H+ + L-3-Cyanoalanine -> H2O + CO2 + gamma-Glutamyl-3-aminopropiononitrile | cytosol | 2.3.2.2 | TA_RS05135 | -
rxn11174 | Pyruvate + L-Glutamate -> 2-Oxoglutarate + D-Alanine | cytosol | - | - | -
menaquinone biosynthesis protein-related | 2-Oxoglutarate + H+ + Isochorismate -> CO2 + Pyruvate + SHCHC | cytosol | 2.5.1.64, 4.1.1.71, 4.1.3.- | - | -
pyruvate ferredoxin oxidoreductase | CO2 + Acetyl-CoA + H+ + Reducedferredoxin <-> CoA + Pyruvate + Oxidizedferredoxin | cytosol | 1.2.7.1 | TA_RS03225 | -
methionyl aminopeptidase | H2O + ala-L-Thr-L <-> L-Alanine + L-Threonine | cytosol | - | TA_RS07455 or TA_RS05370 | -
aminopeptidase | H2O + Ala-Gln <-> L-Alanine + L-Glutamine | cytosol | 3.4.13.18 | TA_RS07455 or TA_RS05370 | -
aminopeptidase | H2O + ala-L-asp-L <-> L-Alanine + L-Aspartate | cytosol | 3.4.13.18 | TA_RS07455 or TA_RS05370 | -
aminopeptidase | H2O + Ala-His <-> L-Alanine + L-Histidine | cytosol | 3.4.13.18 | TA_RS07455 or TA_RS05370 | -
methionyl aminopeptidase | H2O + H+ + met-L-ala-L <-> L-Alanine + L-Methionine | cytosol | - | TA_RS07455 or TA_RS05370 | -
aminopeptidase | H2O + Gly-Met <-> Glycine + L-Methionine | cytosol | 3.4.13.18 | TA_RS07455 or TA_RS05370 | -
Gly-Leu aminopeptidase | H2O + Gly-Leu <-> Glycine + L-Leucine | cytosol | 3.4.11.2 | TA_RS07455 or TA_RS05370 | -
methionyl aminopeptidase | H2O + gly-asn-L <-> Glycine + L-Asparagine | cytosol | - | TA_RS07455 or TA_RS05370 | -
isohexadecanoyl-phosphatidate cytidylyltransferase | CTP + 1,2-diisohexadecanoyl-sn-glycerol 3-phosphate <-> PPi + H+ + CDP-1,2-diisohexadecanoylglycerol | cytosol | 2.7.7.41 | TA_RS00545 | -
isohexadecanoyl-CDPdiacylglycerol:sn-glycerol-3-phosphate 3-phosphatidyltransferase | Glycerol-3-phosphate + CDP-1,2-diisohexadecanoylglycerol <-> CMP + Diisohexadecanoylphosphatidylglycerophosphate | cytosol | 2.7.8.5 | TA_RS02935 | -
Methyltransferase | S-Adenosyl-homocysteine + H+ + 5-Methyltetrahydropteroyltri-L-glutamate <-> S-Adenosyl-L-methionine + Tetrahydropteroyltri-L-glutamate | cytosol | 2.1.1.- | TA_RS05045 | -
8-methyl-3-oxo-nonanoyl-ACP:NADP+ oxidoreductase | NADPH + H+ + 8-methyl-3-oxo-nonanoyl-ACP <-> NADP + 8-methyl-3-hydroxy-nonanoyl-ACP | cytosol | 1.1.1.0 | TA_RS04235 and TA_RS03875 and TA_RS03465 and TA_RS00965 and TA_RS03840 | -
NAD kinase (dTTP) | NAD + TTP <-> NADP + H+ + dTDP | cytosol | 2.7.1.23 | TA_RS03200 | -
methionyl aminopeptidase | H2O + gly-pro-L -> Glycine + L-Proline | cytosol | - | TA_RS07455 or TA_RS05370 | -
(S)-2-methylbutanoyl-CoA:oxygen 2,3-oxidoreductase | O2 + 2 2-Methylbutyryl-CoA <-> 2 H2O + 2 Tiglyl-CoA | cytosol | 1.3.99.2 | TA_RS05030 and TA_RS01170 | -
FACOAL150(anteiso) | ATP + CoA + fa4 -> PPi + AMP + fa4coa | cytosol | 6.2.1.3 | TA_RS07510 | -
3-Hydroxyoctodecanoyl-ACP:NADP+ oxidoreductase | NADPH + H+ + 3-Oxooctodecanoyl-ACP <-> NADP + 3-Hydroxyoctodecanoyl-ACP | cytosol | 1.1.1.0 | TA_RS04235 and TA_RS03875 and TA_RS03465 and TA_RS00965 and TA_RS03840 | -
isotetradecanoyl-phosphatidate cytidylyltransferase | CTP + 1,2-diisotetradecanoyl-sn-glycerol 3-phosphate <-> PPi + H+ + CDP-1,2-diisotetradecanoylglycerol | cytosol | 2.7.7.41 | TA_RS00545 | -
isotetradecanoyl-CDPdiacylglycerol:sn-glycerol-3-phosphate 3-phosphatidyltransferase | Glycerol-3-phosphate + CDP-1,2-diisotetradecanoylglycerol <-> CMP + Diisotetradecanoylphosphatidylglycerophosphate | cytosol | 2.7.8.5 | TA_RS02935 | -
NCAIR synthetase and NCAIR mutase | ATP + H2CO3 + AIR -> ADP + Phosphate + H+ + 5'-Phosphoribosyl-4-carboxy-5-aminoimidazole | cytosol | - | TA_RS01565 and TA_RS05730 | -
4-methyl-3-oxo-pentanoyl-ACP:NADP+ oxidoreductase | NADPH + H+ + 4-methyl-3-oxo-pentanoyl-ACP <-> NADP + 4-methyl-3-hydroxy-pentanoyl-ACP | cytosol | 1.1.1.0 | TA_RS04235 and TA_RS03875 and TA_RS03465 and TA_RS00965 and TA_RS03840 | -
10-methyl-3-oxo-undecanoyl-ACP:NADP+ oxidoreductase | NADPH + H+ + 10-methyl-3-oxo-undecanoyl-ACP <-> NADP + 10-methyl-3-hydroxy-undecanoyl-ACP | cytosol | 1.1.1.0 | TA_RS04235 and TA_RS03875 and TA_RS03465 and TA_RS00965 and TA_RS03840 | -
RNA transcription | -> RNA transcription | cytosol | - | TA_RS04325 | -
aminopeptidase | H2O + Ala-Leu -> L-Alanine + L-Leucine | cytosol | 3.4.13.18 | TA_RS07455 or TA_RS05370 | -
FACOAL170(anteiso) | ATP + CoA + fa12 -> PPi + AMP + fa12coa | cytosol | 6.2.1.3 | TA_RS07510 | -
anteisoheptadecanoyl-glycerol-3-phosphate O-acyltransferase | Glycerol-3-phosphate + fa12coa -> CoA + 1-anteisoheptadecanoyl-sn-glycerol 3-phosphate | cytosol | 2.3.1.15 | - | -
anteisoheptadecanoyl-1-acylglycerol-3-phosphate O-acyltransferase | fa12coa + 1-anteisoheptadecanoyl-sn-glycerol 3-phosphate -> CoA + H+ + 1,2-dianteisoheptadecanoyl-sn-glycerol 3-phosphate | cytosol | 2.3.1.51 | - | -
anteisoheptadecanoyl-phosphatidate cytidylyltransferase | CTP + 1,2-dianteisoheptadecanoyl-sn-glycerol 3-phosphate <-> PPi + H+ + CDP-1,2-dianteisoheptadecanoylglycerol | cytosol | 2.7.7.41 | TA_RS00545 | -
anteisoheptadecanoyl-CDPdiacylglycerol:sn-glycerol-3-phosphate 3-phosphatidyltransferase | Glycerol-3-phosphate + CDP-1,2-dianteisoheptadecanoylglycerol <-> CMP + Dianteisoheptadecanoylphosphatidylglycerophosphate | cytosol | 2.7.8.5 | TA_RS02935 | -
anteisoheptadecanoyl-Phosphatidylglycerophosphate phosphohydrolase | H2O + Dianteisoheptadecanoylphosphatidylglycerophosphate -> Phosphate + H+ + Dianteisoheptadecanoylphosphatidylglycerol | cytosol | 3.1.3.27 | - | -
anteisoheptadecanoyl-cardiolipin synthase | 2 Dianteisoheptadecanoylphosphatidylglycerol -> Glycerol + Anteisoheptadecanoylcardiolipin (B. subtilis) | cytosol | - | - | -
anteisoheptadecanoyl-CDPdiacylglycerol-serine O-phosphatidyltransferase | L-Serine + CDP-1,2-dianteisoheptadecanoylglycerol -> CMP + 2 H+ + Dianteisoheptadecanoylphosphatidylserine | cytosol | 2.7.8.8 | - | -
anteisoheptadecanoyl-phosphatidylserine decarboxylase | 2 H+ + Dianteisoheptadecanoylphosphatidylserine -> CO2 + Dianteisoheptadecanoylphosphatidylethanolamine | cytosol | 4.1.1.65 | - | -
Protein biosynthesis | -> Protein biosynthesis | cytosol | - | TA_RS00505 and TA_RS03990 and TA_RS04385 and TA_RS02440 and TA_RS02850 and TA_RS01455 and TA_RS06005 and TA_RS04885 and TA_RS04865 and TA_RS04535 and TA_RS02690 and TA_RS01705 and TA_RS05935 and TA_RS06265 and TA_RS02655 and TA_RS03300 and TA_RS00205 | -
14-methyl-3-oxo-pentadecanoyl-ACP:NADP+ oxidoreductase | NADPH + H+ + 14-methyl-3-oxo-pentadecanoyl-ACP <-> NADP + 14-methyl-3-hydroxy-pentadecanoyl-ACP | cytosol | 1.1.1.0 | TA_RS04235 and TA_RS03875 and TA_RS03465 and TA_RS00965 and TA_RS03840 | -
anteisopentadecanoyl-phosphatidate cytidylyltransferase | CTP + 1,2-dianteisopentadecanoyl-sn-glycerol 3-phosphate <-> PPi + H+ + CDP-1,2-dianteisopentadecanoylglycerol | cytosol | 2.7.7.41 | TA_RS00545 | -
anteisopentadecanoyl-CDPdiacylglycerol:sn-glycerol-3-phosphate 3-phosphatidyltransferase | Glycerol-3-phosphate + CDP-1,2-dianteisopentadecanoylglycerol <-> CMP + Dianteisopentadecanoylphosphatidylglycerophosphate | cytosol | 2.7.8.5 | TA_RS02935 | -
rxn04132 | H2O + 5-Hydroxyisourate -> CO2 + H+ + (R)-Allantoin | cytosol | - | - | -
FACOAL140(ISO) | ATP + CoA + fa1 -> PPi + AMP + fa1coa | cytosol | 6.2.1.3 | TA_RS07510 | -
beta-glucosidase (methyl-alpha-D-glucoside) | H2O + alpha-Methyl-D-glucoside <-> D-Glucose + Methanol | cytosol | 3.2.1.21 | TA_RS06835 | -
beta-glucosidase | H2O + beta-Methylglucoside <-> D-Glucose + Methanol | cytosol | 3.2.1.21 | TA_RS06835 | -
FACOAL170(ISO) | ATP + CoA + fa11 -> PPi + AMP + fa11coa | cytosol | 6.2.1.3 | TA_RS07510 | -
isoheptadecanoyl-1-acylglycerol-3-phosphate O-acyltransferase | fa11coa + 1-isoheptadecanoyl-sn-glycerol 3-phosphate -> CoA + H+ + 1,2-diisoheptadecanoyl-sn-glycerol 3-phosphate | cytosol | 2.3.1.51 | - | -
isoheptadecanoyl-phosphatidate cytidylyltransferase | CTP + 1,2-diisoheptadecanoyl-sn-glycerol 3-phosphate <-> PPi + H+ + CDP-1,2-diisoheptadecanoylglycerol | cytosol | 2.7.7.41 | TA_RS00545 | -
isoheptadecanoyl-CDPdiacylglycerol:sn-glycerol-3-phosphate 3-phosphatidyltransferase | Glycerol-3-phosphate + CDP-1,2-diisoheptadecanoylglycerol <-> CMP + Diisoheptadecanoylphosphatidylglycerophosphate | cytosol | 2.7.8.5 | TA_RS02935 | -
isoheptadecanoyl-Phosphatidylglycerophosphate phosphohydrolase | H2O + Diisoheptadecanoylphosphatidylglycerophosphate -> Phosphate + H+ + Diisoheptadecanoylphosphatidylglycerol | cytosol | 3.1.3.27 | - | -
isoheptadecanoyl-cardiolipin synthase | 2 Diisoheptadecanoylphosphatidylglycerol -> Glycerol + Isoheptadecanoylcardiolipin (B. subtilis) | cytosol | - | - | -
isoheptadecanoyl-CDPdiacylglycerol-serine O-phosphatidyltransferase | L-Serine + CDP-1,2-diisoheptadecanoylglycerol -> CMP + 2 H+ + Diisoheptadecanoylphosphatidylserine | cytosol | 2.7.8.8 | - | -
isoheptadecanoyl-phosphatidylserine decarboxylase | 2 H+ + Diisoheptadecanoylphosphatidylserine -> CO2 + Diisoheptadecanoylphosphatidylethanolamine | cytosol | 4.1.1.65 | - | -
isoheptadecanoyl-glycerol-3-phosphate O-acyltransferase | Glycerol-3-phosphate + fa11coa -> CoA + 1-isoheptadecanoyl-sn-glycerol 3-phosphate | cytosol | 2.3.1.15 | - | -
D-glucose-6-phosphate aldose-ketose-isomerase | D-glucose-6-phosphate <-> D-fructose-6-phosphate | cytosol | 5.3.1.9 | TA_RS07350 | -
FACOAL150(ISO) | ATP + CoA + fa3 -> PPi + AMP + fa3coa | cytosol | 6.2.1.3 | TA_RS07510 | -
isopentadecanoyl-phosphatidate cytidylyltransferase | CTP + 1,2-diisopentadecanoyl-sn-glycerol 3-phosphate <-> PPi + H+ + CDP-1,2-diisopentadecanoylglycerol | cytosol | 2.7.7.41 | TA_RS00545 | -
isopentadecanoyl-CDPdiacylglycerol:sn-glycerol-3-phosphate 3-phosphatidyltransferase | Glycerol-3-phosphate + CDP-1,2-diisopentadecanoylglycerol <-> CMP + Diisopentadecanoylphosphatidylglycerophosphate | cytosol | 2.7.8.5 | TA_RS02935 | -
Dihydrolipoamide:NAD+ oxidoreductase | NAD + Dihydrolipoamide <-> NADH + H+ + Lipoamide | cytosol | 1.8.1.4 | TA_RS07435 or TA_RS01050 | -
6-methyl-3-oxo-heptanoyl-ACP:NADP+ oxidoreductase | NADPH + H+ + 6-methyl-3-oxo-heptanoyl-ACP <-> NADP + 6-methyl-3-hydroxy-heptanoyl-ACP | cytosol | 1.1.1.0 | TA_RS04235 and TA_RS03875 and TA_RS03465 and TA_RS00965 and TA_RS03840 | -
rxn04133 | H2O + 5-Hydroxyisourate -> CO2 + H+ + Allantoin | cytosol | - | - | -
Acetamide amidohydrolase | H2O + Acetamide -> NH3 + Acetate | cytosol | 3.5.1.4 | TA_RS06245 | -
12-methyl-3-oxo-tridecanoyl-ACP:NADP+ oxidoreductase | NADPH + H+ + 12-methyl-3-oxo-tridecanoyl-ACP <-> NADP + 12-methyl-3-hydroxy-tridecanoyl-ACP | cytosol | 1.1.1.0 | TA_RS04235 and TA_RS03875 and TA_RS03465 and TA_RS00965 and TA_RS03840 | -
coproporphyrinogen oxidase | 2 O2 + 2 H+ + CoproporphyrinogenIII -> 2 CO2 + 2 H2O2 + ProtoporphyrinogenIX | cytosol | - | - | -
2-octaprenylphenol hydroxylase | O2 + 2 2-Octaprenylphenol -> 2 2-Octaprenyl-6-hydroxyphenol | cytosol | - | - | -
(3R)-3-Hydroxypalmitoyl-[acyl-carrier-protein] hydro-lyase | H2O + Tetradecenoyl-ACP -> HMA | cytosol | - | - | -
Ethanolamine:oxygen oxidoreductase (deaminating) | NH3 + H2O2 + Glycolaldehyde -> H2O + O2 + Aminoethanol | cytosol | 1.4.3.8 | - | -
Adenosine 3',5'-bisphosphate 3'-phosphohydrolase | H2O + Adenosine 3-5-bisphosphate -> Phosphate + AMP | cytosol | 3.1.3.7 | - | -
stearoyl-1-acylglycerol-3-phosphate O-acyltransferase | H+ + strcoa + 1-octadecanoyl-sn-glycerol 3-phosphate -> CoA + 1,2-dioctadecanoyl-sn-glycerol 3-phosphate | cytosol | 2.3.1.51 | - | -
S-Adenosyl-L-methionine hydrolase | H+ + 5-Methylthioadenosine + L-Homoserine -> H2O + S-Adenosyl-L-methionine | cytosol | 3.3.1.2 | - | -
2-Methylpropanoyl-CoA CoA-carbonylmutase | Butyryl-CoA -> Isobutyryl-CoA | cytosol | 5.4.99.13 | - | -
2-Methylpropanoyl-CoA:oxygen 2,3-oxidoreductase | O2 + 2 Isobutyryl-CoA -> 2 H2O + 2 Methacrylyl-CoA | cytosol | 1.3.99.2 | TA_RS05030 and TA_RS01170 | -
rxn12008 | Isopentenyldiphosphate + all-trans-Heptaprenyl diphosphate -> PPi + H+ + Farnesylfarnesylgeraniol | cytosol | 2.5.1.- | - | -
2-octaprenyl-6-methoxyphenol hydroxylase | O2 + 2-Octaprenyl-6-methoxyphenol -> H2O + 2-Octaprenyl-6-methoxy-1,4-benzoquinone | cytosol | - | - | -
stearoyl-cardiolipin synthase | 2 Phosphatidylglycerol dioctadecanoyl -> Glycerol + Stearoylcardiolipin (B. subtilis) | cytosol | - | - | -
4-hydroxy-benzyl-alcohol dehydrogenase | NAD + 4-Hydroxy-benzylalcohol -> NADH + H+ + p-Hydroxybenzaldehyde | cytosol | - | - | -
13-methyl-3-oxo-tetra-decanoyl-ACP:NADP+ oxidoreductase | NADPH + H+ + 13-methyl-3-oxo-tetra-decanoyl-ACP <-> NADP + 13-methyl-3-hydroxy-tetra-decanoyl-ACP | cytosol | 1.1.1.0 | TA_RS04235 and TA_RS03875 and TA_RS03465 and TA_RS00965 and TA_RS03840 | -
13-methyl-3-hydroxy-tetra-decanoyl-ACP hydro-lyase | 13-methyl-3-hydroxy-tetra-decanoyl-ACP -> H2O + 13-methyl-trans-tetra-dec-2-enoyl-ACP | cytosol | 4.2.1.0 | - | -
13-methyl-trans-tetra-dec-2-enoyl-ACP:NAD+ oxidoreductase (A-specific) | NADH + H+ + 13-methyl-trans-tetra-dec-2-enoyl-ACP -> NAD + 13-methyl-tetra-decanoyl-ACP | cytosol | 1.3.1.0 | - | -
13-methyl-tetra-decanoyl-ACP:malonyl-[acyl-carrier-protein] C-acyltransferase (decarboxylating) | Malonyl-acyl-carrierprotein- + 13-methyl-tetra-decanoyl-ACP -> CO2 + ACP + 15-methyl-3-oxo-hexa-decanoyl-ACP | cytosol | 2.3.1.0 | - | -
2-methylbutanoyl-CoA:[acyl-carrier-protein] transferase | 2-Methylbutyryl-CoA + ACP -> CoA + H+ + 2-methylbutyryl-ACP | cytosol | 2.3.1.0 | - | -
4-methyl-3-oxo-hexanoyl-ACP:malonyl-[acyl-carrier-protein] C-acyltransferase (decarboxylating) | Malonyl-acyl-carrierprotein- + 2-methylbutyryl-ACP -> CO2 + ACP + 4-methyl-3-oxo-hexanoyl-ACP | cytosol | 2.3.1.0 | - | -
3-methylbutanoyl-CoA:[acyl-carrier-protein] transferase | Isovaleryl-CoA + ACP -> CoA + H+ + isovaleryl-ACP | cytosol | 2.3.1.0 | - | -
3-methylbutanoyl-ACP:malonyl-[acyl-carrier-protein] C-acyltransferase (decarboxylating) | Malonyl-acyl-carrierprotein- + isovaleryl-ACP -> CO2 + ACP + 5-methyl-3-oxo-hexanoyl-ACP | cytosol | 2.3.1.0 | - | -
5-methyl-3-oxo-hexanoyl-ACP:NADP+ oxidoreductase | NADPH + H+ + 5-methyl-3-oxo-hexanoyl-ACP <-> NADP + 5-methyl-3-hydroxy-hexanoyl-ACP | cytosol | 1.1.1.0 | TA_RS04235 and TA_RS03875 and TA_RS03465 and TA_RS00965 and TA_RS03840 | -
5-methyl-3-hydroxy-hexanoyl-ACP hydro-lyase | 5-methyl-3-hydroxy-hexanoyl-ACP -> H2O + 5-methyl-trans-hex-2-enoyl-ACP | cytosol | 4.2.1.0 | - | -
5-methyl-trans-hex-2-enoyl-ACP:NAD+ oxidoreductase (A-specific) | NADH + H+ + 5-methyl-trans-hex-2-enoyl-ACP -> NAD + 5-methyl-hexanoyl-ACP | cytosol | 1.3.1.0 | - | -
5-methyl-hexanoyl-ACP:malonyl-[acyl-carrier-protein] C-acyltransferase (decarboxylating) | Malonyl-acyl-carrierprotein- + 5-methyl-hexanoyl-ACP -> CO2 + ACP + 7-methyl-3-oxo-octanoyl-ACP | cytosol | 2.3.1.0 | - | -
7-methyl-3-oxo-octanoyl-ACP:NADP+ oxidoreductase | NADPH + H+ + 7-methyl-3-oxo-octanoyl-ACP <-> NADP + 7-methyl-3-hydroxy-octanoyl-ACP | cytosol | 1.1.1.0 | TA_RS04235 and TA_RS03875 and TA_RS03465 and TA_RS00965 and TA_RS03840 | -
7-methyl-3-hydroxy-octanoyl-ACP hydro-lyase | 7-methyl-3-hydroxy-octanoyl-ACP -> H2O + 7-methyl-trans-oct-2-enoyl-ACP | cytosol | 4.2.1.0 | - | -
7-methyl-trans-oct-2-enoyl-ACP:NAD+ oxidoreductase (A-specific) | NADH + H+ + 7-methyl-trans-oct-2-enoyl-ACP -> NAD + 7-methyl-octanoyl-ACP | cytosol | 1.3.1.0 | - | -
7-methyl-octanoyl-ACP:malonyl-[acyl-carrier-protein] C-acyltransferase (decarboxylating) | Malonyl-acyl-carrierprotein- + 7-methyl-octanoyl-ACP -> CO2 + ACP + 9-methyl-3-oxo-decanoyl-ACP | cytosol | 2.3.1.0 | - | -
9-methyl-3-oxo-decanoyl-ACP:NADP+ oxidoreductase | NADPH + H+ + 9-methyl-3-oxo-decanoyl-ACP <-> NADP + 9-methyl-3-hydroxy-decanoyl-ACP | cytosol | 1.1.1.0 | TA_RS04235 and TA_RS03875 and TA_RS03465 and TA_RS00965 and TA_RS03840 | -
9-methyl-3-hydroxy-decanoyl-ACP hydro-lyase | 9-methyl-3-hydroxy-decanoyl-ACP -> H2O + 9-methyl-trans-dec-2-enoyl-ACP | cytosol | 4.2.1.0 | - | -
9-methyl-trans-dec-2-enoyl-ACP:NAD+ oxidoreductase (A-specific) | NADH + H+ + 9-methyl-trans-dec-2-enoyl-ACP -> NAD + 9-methyl-decanoyl-ACP | cytosol | 1.3.1.0 | - | -
9-methyl-decanoyl-ACP:malonyl-[acyl-carrier-protein] C-acyltransferase (decarboxylating) | Malonyl-acyl-carrierprotein- + 9-methyl-decanoyl-ACP -> CO2 + ACP + 11-methyl-3-oxo-dodecanoyl-ACP | cytosol | 2.3.1.0 | - | -
11-methyl-3-oxo-dodecanoyl-ACP:NADP+ oxidoreductase | NADPH + H+ + 11-methyl-3-oxo-dodecanoyl-ACP <-> NADP + 11-methyl-3-hydroxy-dodecanoyl-ACP | cytosol | 1.1.1.0 | TA_RS04235 and TA_RS03875 and TA_RS03465 and TA_RS00965 and TA_RS03840 | -
11-methyl-3-hydroxy-dodecanoyl-ACP hydro-lyase | 11-methyl-3-hydroxy-dodecanoyl-ACP -> H2O + 11-methyl-trans-dodec-2-enoyl-ACP | cytosol | 4.2.1.0 | - | -
11-methyl-trans-dodec-2-enoyl-ACP:NAD+ oxidoreductase (A-specific) | NADH + H+ + 11-methyl-trans-dodec-2-enoyl-ACP -> NAD + 11-methyl-dodecanoyl-ACP | cytosol | 1.3.1.0 | - | -
11-methyl-dodecanoyl-ACP:malonyl-[acyl-carrier-protein] C-acyltransferase (decarboxylating) | Malonyl-acyl-carrierprotein- + 11-methyl-dodecanoyl-ACP -> CO2 + ACP + 13-methyl-3-oxo-tetra-decanoyl-ACP | cytosol | 2.3.1.0 | - | -
4-methyl-3-oxo-hexanoyl-ACP:NADP+ oxidoreductase | NADPH + H+ + 4-methyl-3-oxo-hexanoyl-ACP <-> NADP + 4-methyl-3-hydroxy-hexanoyl-ACP | cytosol | 1.1.1.0 | TA_RS04235 and TA_RS03875 and TA_RS03465 and TA_RS00965 and TA_RS03840 | -
4-methyl-3-hydroxy-hexanoyl-ACP hydro-lyase | 4-methyl-3-hydroxy-hexanoyl-ACP -> H2O + 4-methyl-trans-hex-2-enoyl-ACP | cytosol | 4.2.1.0 | - | -
4-methyl-trans-hex-2-enoyl-ACP:NAD+ oxidoreductase (A-specific) | NADH + H+ + 4-methyl-trans-hex-2-enoyl-ACP -> NAD + 4-methyl-hexanoyl-ACP | cytosol | 1.3.1.0 | - | -
4-methyl-hexanoyl-ACP:malonyl-[acyl-carrier-protein] C-acyltransferase (decarboxylating) | Malonyl-acyl-carrierprotein- + 4-methyl-hexanoyl-ACP -> CO2 + ACP + 6-methyl-3-oxo-octanoyl-ACP | cytosol | 2.3.1.0 | - | -
6-methyl-3-oxo-octanoyl-ACP:NADP+ oxidoreductase | NADPH + H+ + 6-methyl-3-oxo-octanoyl-ACP <-> NADP + 6-methyl-3-hydroxy-octanoyl-ACP | cytosol | 1.1.1.0 | TA_RS04235 and TA_RS03875 and TA_RS03465 and TA_RS00965 and TA_RS03840 | -
6-methyl-3-hydroxy-octanoyl-ACP hydro-lyase | 6-methyl-3-hydroxy-octanoyl-ACP -> H2O + 6-methyl-trans-oct-2-enoyl-ACP | cytosol | 4.2.1.0 | - | -
6-methyl-trans-oct-2-enoyl-ACP:NAD+ oxidoreductase (A-specific) | NADH + H+ + 6-methyl-trans-oct-2-enoyl-ACP -> NAD + 6-methyl-octanoyl-ACP | cytosol | 1.3.1.0 | - | -
6-methyl-octanoyl-ACP:malonyl-[acyl-carrier-protein] C-acyltransferase (decarboxylating) | Malonyl-acyl-carrierprotein- + 6-methyl-octanoyl-ACP -> CO2 + ACP + 8-methyl-3-oxo-decanoyl-ACP | cytosol | 2.3.1.0 | - | -
8-methyl-3-oxo-decanoyl-ACP:NADP+ oxidoreductase | NADPH + H+ + 8-methyl-3-oxo-decanoyl-ACP <-> NADP + 8-methyl-3-hydroxy-decanoyl-ACP | cytosol | 1.1.1.0 | TA_RS04235 and TA_RS03875 and TA_RS03465 and TA_RS00965 and TA_RS03840 | -
8-methyl-3-hydroxy-decanoyl-ACP hydro-lyase | 8-methyl-3-hydroxy-decanoyl-ACP -> H2O + 8-methyl-trans-dec-2-enoyl-ACP | cytosol | 4.2.1.0 | - | -
8-methyl-trans-dec-2-enoyl-ACP:NAD+ oxidoreductase (A-specific) | NADH + H+ + 8-methyl-trans-dec-2-enoyl-ACP -> NAD + 8-methyl-decanoyl-ACP | cytosol | 1.3.1.0 | - | -
8-methyl-decanoyl-ACP:malonyl-[acyl-carrier-protein] C-acyltransferase (decarboxylating) | Malonyl-acyl-carrierprotein- + 8-methyl-decanoyl-ACP -> CO2 + ACP + 10-methyl-3-oxo-dodecanoyl-ACP | cytosol | 2.3.1.0 | - | -
10-methyl-3-oxo-dodecanoyl-ACP:NADP+ oxidoreductase | NADPH + H+ + 10-methyl-3-oxo-dodecanoyl-ACP <-> NADP + 10-methyl-3-hydroxy-dodecanoyl-ACP | cytosol | 1.1.1.0 | TA_RS04235 and TA_RS03875 and TA_RS03465 and TA_RS00965 and TA_RS03840 | -
10-methyl-3-hydroxy-dodecanoyl-ACP hydro-lyase | 10-methyl-3-hydroxy-dodecanoyl-ACP -> H2O + 10-methyl-trans-dodec-2-enoyl-ACP | cytosol | 4.2.1.0 | - | -
10-methyl-trans-dodec-2-enoyl-ACP:NAD+ oxidoreductase (A-specific) | NADH + H+ + 10-methyl-trans-dodec-2-enoyl-ACP -> NAD + 10-methyl-dodecanoyl-ACP | cytosol | 1.3.1.0 | - | -
10-methyl-dodecanoyl-ACP:malonyl-[acyl-carrier-protein] C-acyltransferase (decarboxylating) | Malonyl-acyl-carrierprotein- + 10-methyl-dodecanoyl-ACP -> CO2 + ACP + 12-methyl-3-oxo-tetra-decanoyl-ACP | cytosol | 2.3.1.0 | - | -
12-methyl-3-oxo-tetra-decanoyl-ACP:NADP+ oxidoreductase | NADPH + H+ + 12-methyl-3-oxo-tetra-decanoyl-ACP <-> NADP + 12-methyl-3-hydroxy-tetra-decanoyl-ACP | cytosol | 1.1.1.0 | TA_RS04235 and TA_RS03875 and TA_RS03465 and TA_RS00965 and TA_RS03840 | -
12-methyl-3-hydroxy-tetra-decanoyl-ACP hydro-lyase | 12-methyl-3-hydroxy-tetra-decanoyl-ACP -> H2O + 12-methyl-trans-tetra-dec-2-enoyl-ACP | cytosol | 4.2.1.0 | - | -
12-methyl-trans-tetra-dec-2-enoyl-ACP:NAD+ oxidoreductase (A-specific) | NADH + H+ + 12-methyl-trans-tetra-dec-2-enoyl-ACP -> NAD + 12-methyl-tetra-decanoyl-ACP | cytosol | 1.3.1.0 | - | -
12-methyl-tetra-decanoyl-ACP:malonyl-[acyl-carrier-protein] C-acyltransferase (decarboxylating) | Malonyl-acyl-carrierprotein- + 12-methyl-tetra-decanoyl-ACP -> CO2 + ACP + 14-methyl-3-oxo-hexa-decanoyl-ACP | cytosol | 2.3.1.0 | - | -
14-methyl-3-oxo-hexa-decanoyl-ACP:NADP+ oxidoreductase | NADPH + H+ + 14-methyl-3-oxo-hexa-decanoyl-ACP <-> NADP + 14-methyl-3-hydroxy-hexa-decanoyl-ACP | cytosol | 1.1.1.0 | TA_RS04235 and TA_RS03875 and TA_RS03465 and TA_RS00965 and TA_RS03840 | -
14-methyl-3-hydroxy-hexa-decanoyl-ACP hydro-lyase | 14-methyl-3-hydroxy-hexa-decanoyl-ACP -> H2O + 14-methyl-trans-hexa-dec-2-enoyl-ACP | cytosol | 4.2.1.0 | - | -
14-methyl-trans-hexa-dec-2-enoyl-ACP:NAD+ oxidoreductase (A-specific) | NADH + H+ + 14-methyl-trans-hexa-dec-2-enoyl-ACP -> NAD + 14-methyl-hexa-decanoyl-ACP | cytosol | 1.3.1.0 | - | -
14-methyl-hexa-decanoyl-ACP:[acyl-carrier-protein] transferase | CoA + 2 H+ + 14-methyl-hexa-decanoyl-ACP -> fa12coa + ACP | cytosol | 2.3.1.0 | - | -
15-methyl-3-oxo-hexa-decanoyl-ACP:NADP+ oxidoreductase | NADPH + H+ + 15-methyl-3-oxo-hexa-decanoyl-ACP <-> NADP + 15-methyl-3-hydroxy-hexa-decanoyl-ACP | cytosol | 1.1.1.0 | TA_RS04235 and TA_RS03875 and TA_RS03465 and TA_RS00965 and TA_RS03840 | -
15-methyl-3-hydroxy-hexa-decanoyl-ACP hydro-lyase | 15-methyl-3-hydroxy-hexa-decanoyl-ACP -> H2O + 15-methyl-trans-hexa-dec-2-enoyl-ACP | cytosol | 4.2.1.0 | - | -
15-methyl-trans-hexa-dec-2-enoyl-ACP:NAD+ oxidoreductase (A-specific) | NADH + H+ + 15-methyl-trans-hexa-dec-2-enoyl-ACP -> NAD + 15-methyl-hexa-decanoyl-ACP | cytosol | 1.3.1.0 | - | -
15-methyl-hexa-decanoyl-ACP:[acyl-carrier-protein] transferase | CoA + 2 H+ + 15-methyl-hexa-decanoyl-ACP -> fa11coa + ACP | cytosol | 2.3.1.0 | - | -